AGORA2 Enterococcus faecalis ERR2221223: Propanoate metabolism
Organism: Enterococcus faecalis ERR2221223
4 reactions and 4 genes.

1. Acetoacetyl Coenzyme A:Acetate Coa-Transferase, EC 6.2.1.16
   Acetoacetate + ATP + CoA -> Acetoacetyl-CoA + AMP + Diphosphate  (cytosol)
   Genes: unknown gene and ERR2221223.contigs.RAST.CDS.969
   Rhea 16120; KEGG R01357; MetaNetX MNXR95136

2. 2-Oxobutanoate formate lyase, EC 2.3.1.54
   2-Oxobutanoate + CoA -> Formate + Propanoyl-CoA  (cytosol)
   Genes: ERR2221223.contigs.RAST.CDS.2435
   MetaNetX MNXR3938

3. Phosphate acetyltransferase, EC 2.3.1.8
   phosphate + Propanoyl-CoA -> CoA + Propanoyl phosphate  (cytosol)
   Genes: ERR2221223.contigs.RAST.CDS.1426
   MetaNetX MNXR4501

4. Propionate kinase, EC 2.7.2.1
   ADP + Propanoyl phosphate <-> ATP + Propionate  (cytosol)
   Genes: ERR2221223.contigs.RAST.CDS.1718
   MetaNetX MNXR4375

Genes: ERR2221223.contigs.RAST.CDS.969, ERR2221223.contigs.RAST.CDS.2435, ERR2221223.contigs.RAST.CDS.1718, ERR2221223.contigs.RAST.CDS.1426